Pathway: Fructose and mannose metabolism - Streptomyces albireticuli
KEGG pathway salj00051
Organism: Streptomyces albireticuli (Prokaryotes > Bacteria > Actinomycetota > Streptomyces)
Genes are placed on KEGG's reference pathway by orthology. The organism may not use every step.
Class: Metabolism > Carbohydrate metabolism

[GDP-Man biosynthesis, Fru-6P => GDP-Man (module M01000, complete in this genome)]
1) D-Fructose 6-phosphate <=> D-Mannose 6-phosphate. D-Mannose 6-phosphate <=> D-Fructose 6-phosphate (R00772, EC 5.3.1.8). Catalysed by mannose-6-phosphate isomerase: SMD11_4199.
2) D-Mannose 6-phosphate <=> D-Mannose 1-phosphate (R01818, EC 5.4.2.8). Catalysed by phosphomannomutase: manB (SMD11_2583), manB (SMD11_4196); mannose-1-phosphate guanylyltransferase / phosphomannomutase: SMD11_5708.
3) D-Mannose 1-phosphate => GDP-mannose. GTP + D-Mannose 1-phosphate <=> Diphosphate + GDP-mannose (R00885, EC 2.7.7.13). Catalysed by mannose-1-phosphate guanylyltransferase: SMD11_4186, SMD11_4224; mannose-1-phosphate guanylyltransferase / phosphomannomutase: SMD11_5708.

[Further reactions]
  GDP-mannose => GDP-4-dehydro-6-deoxy-D-mannose. GDP-mannose <=> GDP-4-dehydro-6-deoxy-D-mannose + H2O (R00888, EC 4.2.1.47). Catalysed by GDPmannose 4,6-dehydratase: gmd (SMD11_6566).
  D-Fructose => D-Fructose 6-phosphate. ATP + D-Fructose <=> ADP + D-Fructose 6-phosphate (R00760, EC 2.7.1.4). Catalysed by fructokinase: SMD11_5081.
  D-Fructose 6-phosphate => D-Fructose 1,6-bisphosphate. ATP + D-Fructose 6-phosphate <=> ADP + D-Fructose 1,6-bisphosphate (R00756, EC 2.7.1.11). Catalysed by ATP-dependent phosphofructokinase / diphosphate-dependent phosphofructokinase: pfkA (SMD11_2158), pfkA (SMD11_4936), pfkA (SMD11_5853).
  D-Fructose 1,6-bisphosphate => D-Fructose 6-phosphate. D-Fructose 1,6-bisphosphate + H2O <=> D-Fructose 6-phosphate + Orthophosphate (R00762, EC 3.1.3.11). Catalysed by fructose-1,6-bisphosphatase II: glpX (SMD11_2479).
  D-Fructose 6-phosphate <=> D-Fructose 1,6-bisphosphate. Diphosphate + D-Fructose 6-phosphate <=> Orthophosphate + D-Fructose 1,6-bisphosphate (R00764, EC 2.7.1.90). Catalysed by ATP-dependent phosphofructokinase / diphosphate-dependent phosphofructokinase: pfkA.
  D-Fructose 1,6-bisphosphate <=> D-Glyceraldehyde 3-phosphate. D-Fructose 1,6-bisphosphate <=> Glycerone phosphate + D-Glyceraldehyde 3-phosphate (R01068, EC 4.1.2.13). Catalysed by fructose-bisphosphate aldolase, class II: SMD11_2851, SMD11_3606.
  D-Glyceraldehyde 3-phosphate <=> Glycerone phosphate (R01015, EC 5.3.1.1). Catalysed by triosephosphate isomerase (TIM): SMD11_5093.
  D-Fructose 1-phosphate <=> Glycerone phosphate + D-Glyceraldehyde (R02568, EC 4.1.2.13). Catalysed by fructose-bisphosphate aldolase, class II: SMD11_2851, SMD11_3606.
  D-Fructose 1-phosphate => D-Fructose 1,6-bisphosphate. ATP + D-Fructose 1-phosphate <=> ADP + D-Fructose 1,6-bisphosphate (R13203, EC 2.7.1.56). Catalysed by 1-phosphofructokinase: fruK (SMD11_3995).
  D-Fructose => D-Fructose 1-phosphate. Protein N(pi)-phospho-L-histidine + D-Fructose <=> Protein histidine + D-Fructose 1-phosphate (R03232, EC 2.7.1.202). Catalysed by fructose PTS system EIIA component: SMD11_3997; fructose PTS system EIIBC or EIIC component: SMD11_3998.
  D-Mannose => D-Mannose 6-phosphate. Protein N(pi)-phospho-L-histidine + D-Mannose <=> Protein histidine + D-Mannose 6-phosphate (R02630, EC 2.7.1.191). Catalysed by mannose PTS system EIIBCA component: SMD11_4201.
  L-Fuculose 1-phosphate => (S)-Lactaldehyde + Glycerone phosphate. L-Fuculose 1-phosphate <=> Glycerone phosphate + (S)-Lactaldehyde (R02262, EC 4.1.2.17). Catalysed by L-fuculose-phosphate aldolase: fucA (SMD11_5148).
  D-Allose 6-phosphate <=> D-Allulose 6-phosphate (R09030, EC 5.3.1.6). Catalysed by ribose 5-phosphate isomerase B: rpiB (SMD11_4505), SMD11_6970.
  D-Mannitol 1-phosphate <=> Mannitol. D-Mannitol 1-phosphate + H2O <=> Mannitol + Orthophosphate (R02167, EC 3.1.3.22). Catalysed by mannitol-1-/sugar-/sorbitol-6-phosphatase: SMD11_4747.

[Modules complete in this genome]
  GDP-Man biosynthesis, Fru-6P => GDP-Man (M01000)
